Clusters of the STRING functional association network
Organism: Oryza punctata

Citrate cycle (TCA cycle): A0A0E0JH11, A0A0E0JHI3, A0A0E0JHQ6, A0A0E0JHW9, A0A0E0JLW3, A0A0E0JNF9, A0A0E0JNR5, A0A0E0JUF7, A0A0E0JV79, A0A0E0JWR3, A0A0E0JXQ9, A0A0E0K0A6, A0A0E0K0C2, A0A0E0K528, A0A0E0K8H7, A0A0E0KGS3, A0A0E0KK97, A0A0E0KMA4, A0A0E0KPV2, A0A0E0KPY1, A0A0E0KRX6, A0A0E0KSM0, A0A0E0KY35, A0A0E0KYP4, A0A0E0KYQ5, A0A0E0KYS2, A0A0E0L5Z9, A0A0E0L6S8, A0A0E0L9X9, A0A0E0LDJ0, A0A0E0LGQ8, A0A0E0LHL1, A0A0E0LJM8, A0A0E0LML8, A0A0E0LQ76, A0A0E0LQR1, A0A0E0LS32, A0A0E0LSG1, A0A0E0LV41, A0A0E0LXC8, A0A0E0M0I7, A0A0E0M125, A0A0E0M369, A0A0E0MG20, A0A0E0MIB3, A0A0E0MKB9, A0A0E0MKC8, A0A0E0MNP4, A0A0E0MPM9
Citrate cycle (TCA cycle): A0A0E0JH11, A0A0E0JHI3, A0A0E0JHW9, A0A0E0JLW3, A0A0E0JNR5, A0A0E0JUF7, A0A0E0JV79, A0A0E0JWR3, A0A0E0JXQ9, A0A0E0K0A6, A0A0E0K528, A0A0E0K8H7, A0A0E0KGS3, A0A0E0KK97, A0A0E0KMA4, A0A0E0KPV2, A0A0E0KPY1, A0A0E0KRX6, A0A0E0KSM0, A0A0E0KYP4, A0A0E0KYQ5, A0A0E0KYS2, A0A0E0L5Z9, A0A0E0L6S8, A0A0E0L9X9, A0A0E0LDJ0, A0A0E0LGQ8, A0A0E0LJM8, A0A0E0LML8, A0A0E0LQ76, A0A0E0LQR1, A0A0E0LS32, A0A0E0LSG1, A0A0E0LV41, A0A0E0LXC8, A0A0E0M0I7, A0A0E0M125, A0A0E0M369, A0A0E0MG20, A0A0E0MIB3, A0A0E0MKB9, A0A0E0MKC8, A0A0E0MNP4, A0A0E0MPM9
Signaling by Retinoic Acid, and Tricarboxylic acid cycle enzyme complex: A0A0E0JHI3, A0A0E0JHW9, A0A0E0JUF7, A0A0E0K0A6, A0A0E0K528, A0A0E0KGS3, A0A0E0KK97, A0A0E0KMA4, A0A0E0KPV2, A0A0E0KPY1, A0A0E0KYP4, A0A0E0KYS2, A0A0E0L6S8, A0A0E0L9X9, A0A0E0LDJ0, A0A0E0LGQ8, A0A0E0LJM8, A0A0E0LML8, A0A0E0LQ76, A0A0E0LSG1, A0A0E0LV41, A0A0E0LXC8, A0A0E0M0I7, A0A0E0M125, A0A0E0M369, A0A0E0MG20, A0A0E0MIB3, A0A0E0MKB9, A0A0E0MKC8, A0A0E0MNP4, A0A0E0MPM9
acetyl-CoA biosynthetic process from pyruvate: A0A0E0JUF7, A0A0E0K528, A0A0E0KGS3, A0A0E0KMA4, A0A0E0KYP4, A0A0E0L9X9, A0A0E0LSG1, A0A0E0LV41, A0A0E0LXC8, A0A0E0M125, A0A0E0M369, A0A0E0MKB9, A0A0E0MKC8, A0A0E0MPM9
acetyl-CoA biosynthetic process from pyruvate: A0A0E0K528, A0A0E0KGS3, A0A0E0KMA4, A0A0E0LSG1, A0A0E0LXC8, A0A0E0MKB9
Mixed, incl. Succinyl-CoA synthetase-like, and Oxoglutarate dehydrogenase complex: A0A0E0JHI3, A0A0E0K0A6, A0A0E0KK97, A0A0E0KPV2, A0A0E0KYS2, A0A0E0L6S8, A0A0E0LDJ0, A0A0E0LGQ8, A0A0E0LJM8, A0A0E0LML8, A0A0E0M0I7, A0A0E0MG20, A0A0E0MIB3, A0A0E0MNP4
Tricarboxylic acid cycle enzyme complex, and Succinate dehydrogenase (ubiquinone) activity: A0A0E0K0A6, A0A0E0KK97, A0A0E0KPV2, A0A0E0KYS2, A0A0E0LGQ8, A0A0E0LML8, A0A0E0M0I7
Isocitrate metabolic process, and Citrate metabolic process: A0A0E0JH11, A0A0E0JLW3, A0A0E0JNR5, A0A0E0JV79, A0A0E0JWR3, A0A0E0JXQ9, A0A0E0K8H7, A0A0E0KRX6, A0A0E0KSM0, A0A0E0KYQ5, A0A0E0L5Z9, A0A0E0LQR1, A0A0E0LS32
Citrate metabolic process, and Isocitrate dehydrogenase NADP-dependent: A0A0E0JLW3, A0A0E0JWR3, A0A0E0JXQ9, A0A0E0K8H7, A0A0E0KSM0, A0A0E0LS32
Malate metabolic process, and Pyruvate/Phosphoenolpyruvate kinase-like domain superfamily: A0A0E0JD89, A0A0E0JF24, A0A0E0JGC7, A0A0E0JH17, A0A0E0JIJ9, A0A0E0JLS9, A0A0E0JNF7, A0A0E0JNX1, A0A0E0JP00, A0A0E0JQJ3, A0A0E0JUF8, A0A0E0JXU2, A0A0E0JXW4, A0A0E0K1X2, A0A0E0K311, A0A0E0K6C1, A0A0E0K9G5, A0A0E0K9Q9, A0A0E0KBG1, A0A0E0KD63, A0A0E0KD64, A0A0E0KDI2, A0A0E0KFD3, A0A0E0KFS9, A0A0E0KJK7, A0A0E0KTL6, A0A0E0KWT9, A0A0E0KZB7, A0A0E0L2E3, A0A0E0L614, A0A0E0L6S6, A0A0E0LBQ7, A0A0E0LBQ9, A0A0E0LCF8, A0A0E0LKX0, A0A0E0LNE0, A0A0E0LNP1, A0A0E0LU93, A0A0E0LV64, A0A0E0LY05, A0A0E0LZQ5, A0A0E0M1K6, A0A0E0M6D1, A0A0E0M6X1, A0A0E0M779, A0A0E0M8S9, A0A0E0M9F2, A0A0E0MDV3, A0A0E0MPX6
Malate metabolic process, and Phosphoenolpyruvate carboxykinase activity: A0A0E0JD89, A0A0E0JF24, A0A0E0JH17, A0A0E0JIJ9, A0A0E0JLS9, A0A0E0JNF7, A0A0E0JNX1, A0A0E0JQJ3, A0A0E0JXW4, A0A0E0KBG1, A0A0E0KD63, A0A0E0KD64, A0A0E0KDI2, A0A0E0KFD3, A0A0E0KFS9, A0A0E0KJK7, A0A0E0KTL6, A0A0E0KWT9, A0A0E0KZB7, A0A0E0L2E3, A0A0E0LBQ7, A0A0E0LBQ9, A0A0E0LKX0, A0A0E0LNP1, A0A0E0LU93, A0A0E0LV64, A0A0E0LY05, A0A0E0LZQ5, A0A0E0M6D1, A0A0E0M6X1, A0A0E0M8S9, A0A0E0M9F2, A0A0E0MDV3, A0A0E0MPX6
Malate metabolic process, and Pyruvate kinase: A0A0E0JF24, A0A0E0JIJ9, A0A0E0JLS9, A0A0E0JNF7, A0A0E0JNX1, A0A0E0JQJ3, A0A0E0KD63, A0A0E0KD64, A0A0E0KDI2, A0A0E0KFS9, A0A0E0KJK7, A0A0E0KTL6, A0A0E0KWT9, A0A0E0KZB7, A0A0E0LBQ7, A0A0E0LBQ9, A0A0E0LKX0, A0A0E0LNP1, A0A0E0LU93, A0A0E0LY05, A0A0E0M6X1, A0A0E0M8S9, A0A0E0M9F2, A0A0E0MDV3, A0A0E0MPX6
Malate metabolic process: A0A0E0JF24, A0A0E0JIJ9, A0A0E0JLS9, A0A0E0JNF7, A0A0E0JQJ3, A0A0E0KDI2, A0A0E0KFS9, A0A0E0KJK7, A0A0E0KTL6, A0A0E0KWT9, A0A0E0KZB7, A0A0E0LBQ7, A0A0E0LKX0, A0A0E0LNP1, A0A0E0LY05, A0A0E0M6X1, A0A0E0M8S9, A0A0E0M9F2, A0A0E0MDV3, A0A0E0MPX6
Malate metabolic process: A0A0E0JLS9, A0A0E0JNF7, A0A0E0JQJ3, A0A0E0KFS9, A0A0E0KJK7, A0A0E0KTL6, A0A0E0KZB7, A0A0E0LBQ7, A0A0E0LKX0, A0A0E0M6X1, A0A0E0M8S9, A0A0E0M9F2, A0A0E0MPX6
Malate metabolic process: A0A0E0JQJ3, A0A0E0KFS9, A0A0E0KTL6, A0A0E0KZB7, A0A0E0M9F2
Malic enzyme, N-terminal domain, and Malate dehydrogenase, NAD-dependent, cytosolic: A0A0E0JNF7, A0A0E0LKX0, A0A0E0M6X1, A0A0E0M8S9, A0A0E0MPX6
Mixed, incl. U2 snRNA binding, and Receptor-like cytosolic serine/threonine-protein kinase RBK1/2/STUNTED: A0A0E0JFS5, A0A0E0JY84, A0A0E0LSV4, A0A0E0M417, A0A0E0MLG5
Pyruvate, phosphate dikinase, and Phosphoenolpyruvate carboxykinase activity: A0A0E0JD89, A0A0E0KBG1, A0A0E0KFD3, A0A0E0L2E3, A0A0E0LZQ5
Alanine metabolic process, and 2-oxoglutarate metabolic process: A0A0E0JGC7, A0A0E0JP00, A0A0E0JUF8, A0A0E0JXU2, A0A0E0K1X2, A0A0E0K6C1, A0A0E0K9Q9, A0A0E0L6S6, A0A0E0LCF8, A0A0E0LNE0, A0A0E0M1K6, A0A0E0M779
Alanine metabolic process: A0A0E0JP00, A0A0E0JXU2, A0A0E0LNE0, A0A0E0M1K6, A0A0E0M779
Isocitrate lyase family, and Pyruvate decarboxylase activity: A0A0E0JF13, A0A0E0JLZ5, A0A0E0KPS7, A0A0E0LHG0, A0A0E0LQ48, A0A0E0MKF4
Valine, leucine and isoleucine biosynthesis, and D-isomer specific 2-hydroxyacid dehydrogenase, NAD binding domain: A0A0E0JE82, A0A0E0JG56, A0A0E0JJB3, A0A0E0JLU6, A0A0E0JMI2, A0A0E0JUY4, A0A0E0K080, A0A0E0K283, A0A0E0K2E3, A0A0E0K341, A0A0E0K7K7, A0A0E0K869, A0A0E0K8Z7, A0A0E0KAW8, A0A0E0KGZ7, A0A0E0KI73, A0A0E0KM34, A0A0E0KPP1, A0A0E0KPU7, A0A0E0KPW8, A0A0E0KTT5, A0A0E0KW15, A0A0E0L2E1, A0A0E0L607, A0A0E0LE72, A0A0E0LJ59, A0A0E0LJ60, A0A0E0LVE6, A0A0E0LVY8, A0A0E0LXZ0, A0A0E0MA34, A0A0E0MAF2, A0A0E0MC73, A0A0E0MCB9, A0A0E0MED4, A0A0E0MJH0
Valine, leucine and isoleucine biosynthesis, and 4-amino-4-deoxychorismate lyase activity: A0A0E0JE82, A0A0E0JG56, A0A0E0JJB3, A0A0E0JLU6, A0A0E0JUY4, A0A0E0K080, A0A0E0K283, A0A0E0K2E3, A0A0E0K341, A0A0E0K7K7, A0A0E0KAW8, A0A0E0KGZ7, A0A0E0KI73, A0A0E0KPU7, A0A0E0KPW8, A0A0E0KTT5, A0A0E0L2E1, A0A0E0L607, A0A0E0LJ59, A0A0E0LXZ0, A0A0E0MAF2, A0A0E0MC73, A0A0E0MCB9, A0A0E0MED4, A0A0E0MJH0
Valine, leucine and isoleucine biosynthesis: A0A0E0JJB3, A0A0E0JLU6, A0A0E0JUY4, A0A0E0K080, A0A0E0K283, A0A0E0K341, A0A0E0K7K7, A0A0E0KAW8, A0A0E0KGZ7, A0A0E0KI73, A0A0E0KPU7, A0A0E0KPW8, A0A0E0L2E1, A0A0E0L607, A0A0E0LXZ0, A0A0E0MAF2, A0A0E0MCB9, A0A0E0MED4, A0A0E0MJH0
Valine, leucine and isoleucine biosynthesis: A0A0E0JUY4, A0A0E0K080, A0A0E0K283, A0A0E0K341, A0A0E0K7K7, A0A0E0KAW8, A0A0E0KGZ7, A0A0E0KI73, A0A0E0KPU7, A0A0E0LXZ0, A0A0E0MAF2, A0A0E0MCB9, A0A0E0MED4, A0A0E0MJH0
L-valine transaminase activity, and 2-isopropylmalate synthase activity: A0A0E0K7K7, A0A0E0KAW8, A0A0E0LXZ0, A0A0E0MAF2, A0A0E0MCB9
C5-Branched dibasic acid metabolism: A0A0E0JUY4, A0A0E0K341, A0A0E0KGZ7, A0A0E0KPU7, A0A0E0MED4, A0A0E0MJH0
D-isomer specific 2-hydroxyacid dehydrogenase, NAD binding domain, and L-serine biosynthetic process: A0A0E0JMI2, A0A0E0K869, A0A0E0K8Z7, A0A0E0KM34, A0A0E0KPP1, A0A0E0KW15, A0A0E0LE72, A0A0E0LJ60, A0A0E0LVE6, A0A0E0LVY8, A0A0E0MA34
L-serine biosynthetic process: A0A0E0K8Z7, A0A0E0KPP1, A0A0E0KW15, A0A0E0LE72, A0A0E0LVE6
Mixed, incl. Alanine-glyoxylate transaminase activity, and Glyoxylate reductase activity: A0A0E0JFX2, A0A0E0JKC4, A0A0E0JW65, A0A0E0K189, A0A0E0K191, A0A0E0K9D0, A0A0E0KDI0, A0A0E0KJW1, A0A0E0KM36, A0A0E0KS35, A0A0E0KSU4, A0A0E0L2V8, A0A0E0L3S1, A0A0E0LG62, A0A0E0LH90, A0A0E0LLJ2, A0A0E0LNC1, A0A0E0LNZ6, A0A0E0LSB4, A0A0E0LWK3, A0A0E0M2Y6, A0A0E0M777, A0A0E0MPA9
Glyoxylate reductase activity, and FMN hydroxy acid dehydrogenase domain: A0A0E0JFX2, A0A0E0JKC4, A0A0E0JW65, A0A0E0K189, A0A0E0K191, A0A0E0KJW1, A0A0E0KM36, A0A0E0KS35, A0A0E0LH90, A0A0E0LLJ2, A0A0E0LNC1, A0A0E0LSB4, A0A0E0MPA9
FMN hydroxy acid dehydrogenase domain, and Glyoxylate cycle: A0A0E0KJW1, A0A0E0KM36, A0A0E0KS35, A0A0E0LLJ2, A0A0E0LNC1
Alanine-glyoxylate transaminase activity, and Sarcosine oxidase activity: A0A0E0K9D0, A0A0E0KDI0, A0A0E0KSU4, A0A0E0L2V8, A0A0E0L3S1, A0A0E0LG62, A0A0E0LNZ6, A0A0E0LWK3, A0A0E0M2Y6, A0A0E0M777
Alanine-glyoxylate transaminase activity: A0A0E0K9D0, A0A0E0KDI0, A0A0E0LG62, A0A0E0LWK3, A0A0E0M777
Alanine, aspartate and glutamate metabolism, and Proline biosynthesis: A0A0E0JK38, A0A0E0JMH6, A0A0E0JP34, A0A0E0JQ14, A0A0E0JR08, A0A0E0JTK7, A0A0E0JUK9, A0A0E0JUT5, A0A0E0JYF7, A0A0E0K0T4, A0A0E0K2R6, A0A0E0K4Q0, A0A0E0K500, A0A0E0K503, A0A0E0K5D8, A0A0E0K5M1, A0A0E0K614, A0A0E0KAP9, A0A0E0KB07, A0A0E0KC59, A0A0E0KCE5, A0A0E0KG42, A0A0E0KI70, A0A0E0KIB8, A0A0E0KK44, A0A0E0KR63, A0A0E0KR66, A0A0E0KTC5, A0A0E0KTF1, A0A0E0KV59, A0A0E0KW14, A0A0E0KW80, A0A0E0L3A8, A0A0E0L523, A0A0E0L5I0, A0A0E0LA79, A0A0E0LH44, A0A0E0LPA6, A0A0E0LVQ3, A0A0E0M1Q2, A0A0E0M4Y7, A0A0E0M8A7, A0A0E0MAG4
Mixed, incl. Glutamate and glutamine metabolism, and Glutamate metabolic process: A0A0E0JK38, A0A0E0JMH6, A0A0E0JP34, A0A0E0JQ14, A0A0E0JR08, A0A0E0JTK7, A0A0E0JUK9, A0A0E0JUT5, A0A0E0JYF7, A0A0E0K0T4, A0A0E0K4Q0, A0A0E0K500, A0A0E0K503, A0A0E0K5D8, A0A0E0K5M1, A0A0E0K614, A0A0E0KAP9, A0A0E0KC59, A0A0E0KI70, A0A0E0KK44, A0A0E0KR63, A0A0E0KR66, A0A0E0KTC5, A0A0E0KTF1, A0A0E0KV59, A0A0E0KW80, A0A0E0L3A8, A0A0E0L523, A0A0E0L5I0, A0A0E0LH44, A0A0E0LPA6, A0A0E0M1Q2, A0A0E0M4Y7, A0A0E0M8A7, A0A0E0MAG4
Glutamate and glutamine metabolism, and Glutamate metabolic process: A0A0E0JK38, A0A0E0JMH6, A0A0E0JP34, A0A0E0JQ14, A0A0E0JR08, A0A0E0JTK7, A0A0E0JUK9, A0A0E0JUT5, A0A0E0JYF7, A0A0E0K4Q0, A0A0E0K500, A0A0E0K503, A0A0E0K5D8, A0A0E0K5M1, A0A0E0KAP9, A0A0E0KI70, A0A0E0KK44, A0A0E0KR63, A0A0E0KR66, A0A0E0KTC5, A0A0E0KTF1, A0A0E0KV59, A0A0E0KW80, A0A0E0L3A8, A0A0E0L523, A0A0E0L5I0, A0A0E0LH44, A0A0E0LPA6, A0A0E0M8A7, A0A0E0MAG4
Oxidoreductase activity, acting on the CH-NH2 group of donors, NAD or NADP as acceptor, and Glutamine biosynthetic process: A0A0E0JK38, A0A0E0JMH6, A0A0E0JP34, A0A0E0JQ14, A0A0E0JUT5, A0A0E0JYF7, A0A0E0K4Q0, A0A0E0K500, A0A0E0K5M1, A0A0E0KAP9, A0A0E0KI70, A0A0E0KK44, A0A0E0KR66, A0A0E0KTF1, A0A0E0KW80, A0A0E0L5I0, A0A0E0LPA6, A0A0E0M8A7
Oxidoreductase activity, acting on the CH-NH2 group of donors, NAD or NADP as acceptor, and Glutamine biosynthetic process: A0A0E0JK38, A0A0E0JMH6, A0A0E0JQ14, A0A0E0JYF7, A0A0E0KAP9, A0A0E0KK44, A0A0E0KTF1, A0A0E0KW80, A0A0E0L5I0, A0A0E0LPA6, A0A0E0M8A7
Oxidoreductase activity, acting on the CH-NH2 group of donors, NAD or NADP as acceptor, and Ammonia ligase activity: A0A0E0JK38, A0A0E0KAP9, A0A0E0KTF1, A0A0E0KW80, A0A0E0L5I0, A0A0E0LPA6
